Organism: Gemella haemolysans NCTC10459, genome GCF_900638055.1 (Bacilli); 7 of 12 orthologous groups of one pathway present.

- ribA, GTP cyclohydrolase II (COG0807; EC 3.5.4.25): EL214_RS07420 (WP_040464155.1, 391 aa)
  GTP + 4 H2O = 2,5-diamino-6-hydroxy-4-(5-phosphoribosylamino)-pyrimidine + formate + 2 phosphate + 3 H(+)
- RibD1, Diaminohydroxyphosphoribosylaminopyrimidine deaminase (COG0117; EC 3.5.4.26): EL214_RS07410 (WP_004263088.1, 356 aa)
  2,5-diamino-6-hydroxy-4-(5-phosphoribosylamino)-pyrimidine + H2O + H(+) = 5-amino-6-(5-phospho-D-ribosylamino)uracil + NH4(+)
- RibD2, 5-amino-6-(5-phosphoribosylamino)uracil reductase (COG1985; EC 1.1.1.193): EL214_RS07410 (WP_004263088.1, 356 aa)
  5-amino-6-(5-phospho-D-ribitylamino)uracil + NADP(+) = 5-amino-6-(5-phospho-D-ribosylamino)uracil + NADPH + H(+)
- RibB, 3,4-dihydroxy-2-butanone 4-phosphate synthase (COG0108; EC 4.1.99.12): EL214_RS07420 (WP_040464155.1, 391 aa)
  D-ribulose 5-phosphate = (2S)-2-hydroxy-3-oxobutyl phosphate + formate + H(+)
- RibE, 6,7-dimethyl-8-ribityllumazine synthase (COG0054; EC 2.5.1.78): EL214_RS07425 (WP_004263049.1, 153 aa)
  (2S)-2-hydroxy-3-oxobutyl phosphate + 5-amino-6-(D-ribitylamino)uracil = 6,7-dimethyl-8-(1-D-ribityl)lumazine + phosphate + 2 H2O + H(+)
- RibC, Riboflavin synthase (COG0307; EC 2.5.1.9): EL214_RS07415 (WP_004263116.1, 203 aa)
  2 6,7-dimethyl-8-(1-D-ribityl)lumazine + H(+) = 5-amino-6-(D-ribitylamino)uracil + riboflavin
- RibF1, FAD synthase (COG0196; EC 2.7.7.2): EL214_RS05605 (WP_126512642.1, 305 aa)
  FMN + ATP + H(+) = FAD + diphosphate
Not found in this genome: gch3 (COG2429), ArfB (COG1402), RibCA (COG1731), RifK (COG1339), RibL (COG0615)

Pathway or system: Riboflavin/FAD biosynthesis.
